# Cell wall organisation > pectin > rhamnogalacturonan I > modification and degradation > alpha-L-arabinofuranosidase activities > bifunctional alpha-L-arabinofuranosidase and beta-D-xylosidase (ASD)

Organism: Miscanthus sinensis
Source: MapMan bin assignment (PLAZA 5.0)

Genes assigned to this bin (13):
Misin10G067800, Misin15G007700, Misin03G367100, Misin09G087900, Misin10G004300, Misin07G423200, Misin09G009200, Misin01G371500, Misin02G362000, Misin15G008500, Misin04G402500, MisinT343800, MisinT482100

Identifier: 21.3.2.2.4.1
Parent bin: Cell wall organisation > pectin > rhamnogalacturonan I > modification and degradation > alpha-L-arabinofuranosidase activities
